Multi-process regulation > Rop-GTPase regulatory system > ROP GTPase effector activities
Oryza brachyantha, MapMan bin assignment (PLAZA 5.0)

Identifier: 27.4.5
Parent bin: Multi-process regulation > Rop-GTPase regulatory system
Child terms with annotated genes: Multi-process regulation > Rop-GTPase regulatory system > ROP GTPase effector activities > GTPase effector (RIP) (4); Multi-process regulation > Rop-GTPase regulatory system > ROP GTPase effector activities > GTPase effector (RIC) (8); Multi-process regulation > Rop-GTPase regulatory system > ROP GTPase effector activities > GTPase effector (BDR) (8)

Multi-process regulation > Rop-GTPase regulatory system > ROP GTPase effector activities > GTPase effector (RIP) (4):
- OB05G11690
- LOC102716925 (interactor of constitutive active ROPs 4-like)
- OB01G45020
- LOC102704522 (interactor of constitutive active ROPs 5-like)

Multi-process regulation > Rop-GTPase regulatory system > ROP GTPase effector activities > GTPase effector (RIC) (8):
- LOC102713643 (CRIB domain-containing protein RIC10-like)
- LOC102719551 (CRIB domain-containing protein RIC10-like)
- OB02G43390
- OB11G20370
- LOC107304058 (CRIB domain-containing protein RIC10-like)
- OB01G47550
- LOC102720341 (CRIB domain-containing protein RIC7-like)
- OB01G50610

Multi-process regulation > Rop-GTPase regulatory system > ROP GTPase effector activities > GTPase effector (BDR) (8):
OB0054G10040 OB12G23900 OB10G17520 OB05G17820 LOC102704597 LOC102706513 LOC102711962 OB07G26320
